Pathway: Ribosome biogenesis in eukaryotes - Streptomyces nojiriensis
KEGG pathway snf03008
Organism: Streptomyces nojiriensis (Prokaryotes > Bacteria > Actinomycetota > Streptomyces)
Derived from the reference map by orthology, which does not show that the pathway is active here.
Only part of this genome's gene assignments is listed here.
Class: Genetic Information Processing > Translation

[Genes]
rnc (JYK04_05976): Ribonuclease 3 [K03685; EC 3.1.26.3]
orn (JYK04_03407): oligoribonuclease [K13288; EC 3.1.-.-]
